One subsystem of 16bestgem Desmarestia herbacea MALE, a genome-scale metabolic model of Desmarestia herbacea: 3 reactions and 7 genes.

1. 4-Trimethylammoniobutanal:NAD+ 1-oxidoreductase
   4-trimethylammoniobutanal + NAD+ + H2O -> 2 H+ + γ-butyrobetaine + NADH  (cytosol)
   Genes: D_herbacea_M_contig634_13645_1 and D_herbacea_M_contig96_16068_1

2. 4-Trimethylammoniobutanoate,2-oxoglutarate:oxygen oxidoreductase
   γ-butyrobetaine + 2-oxoglutarate + dioxygen -> L-carnitine + succinate + CO2  (cytosol)
   Genes: (D_herbacea_M_contig384_9799_1) or (D_herbacea_M_contig94_15961_1) or (D_herbacea_M_contig94_15960_1)

3. N6,N6,N6-Trimethyl-L-lysine,2-oxoglutarate:oxygen oxidoreductase
   N6,N6,N6-trimethyl-L-lysine + 2-oxoglutarate + dioxygen -> 3-hydroxy-N6,N6,N6-trimethyl-L-lysine + succinate + CO2  (cytosol)
   Genes: (D_herbacea_M_contig39_9942_1) or (D_herbacea_M_contig94_15960_1) or (D_herbacea_M_contig384_9799_1) or (D_herbacea_M_contig117_1331_1) or (D_herbacea_M_contig94_15961_1) or (D_herbacea_M_contig94_15961_1 and D_herbacea_M_contig94_15960_1)

Genes: D_herbacea_M_contig384_9799_1, D_herbacea_M_contig94_15961_1, D_herbacea_M_contig94_15960_1, D_herbacea_M_contig634_13645_1, D_herbacea_M_contig96_16068_1, D_herbacea_M_contig39_9942_1, D_herbacea_M_contig117_1331_1

Subsystem: L-carnitine biosynthesis